Pathway: Steroid biosynthesis - Penaeus monodon (black tiger shrimp)
KEGG pathway pmoo00100
Organism: Penaeus monodon (black tiger shrimp) (Eukaryotes > Animals > other Arthropods > Crustaceans)
Genes are placed on KEGG's reference pathway by orthology. The organism may not use every step.
Class: Metabolism > Lipid metabolism

[Reactions]
* Delta7-Avenasterol => 5-Dehydroavenasterol. Delta7-Avenasterol + 2 Ferrocytochrome b5 + Oxygen + 2 H+ <=> 5-Dehydroavenasterol + 2 Ferricytochrome b5 + 2 H2O (R07486, EC 1.14.19.20). Catalysed by Delta7-sterol 5-desaturase: 119578856.
* 5-Dehydroavenasterol <=> Isofucosterol (R07487, EC 1.3.1.21). Catalysed by 7-dehydrocholesterol reductase: 119579891.
* Isofucosterol => beta-Sitosterol. Isofucosterol + NADPH + H+ <=> beta-Sitosterol + NADP+ (R07488, EC 1.3.1.-). Catalysed by Delta24-sterol reductase: 119575288.
* Episterol => 5-Dehydroepisterol. Episterol + 2 Ferrocytochrome b5 + Oxygen + 2 H+ <=> 5-Dehydroepisterol + 2 Ferricytochrome b5 + 2 H2O (R07491, EC 1.14.19.20). Catalysed by Delta7-sterol 5-desaturase: 119578856.
* 5-Dehydroepisterol <=> 24-Methylenecholesterol (R07492, EC 1.3.1.21). Catalysed by 7-dehydrocholesterol reductase: 119579891.
* 24-Methylenecholesterol => Campesterol. 24-Methylenecholesterol + NADPH + H+ <=> Campesterol + NADP+ (R07493, EC 1.3.1.-). Catalysed by Delta24-sterol reductase: 119575288.
* 4,4-Dimethyl-5alpha-cholesta-8,14,24-trien-3beta-ol => 14-Demethyllanosterol. 14-Demethyllanosterol + NADP+ <=> 4,4-Dimethyl-5alpha-cholesta-8,14,24-trien-3beta-ol + NADPH + H+ (R05639, EC 1.3.1.70). Catalysed by Delta14-sterol reductase (lamin-B receptor): 119596603.
* Zymosterol <=> 5alpha-Cholest-8-en-3beta-ol. Zymosterol + NADPH + H+ <=> 5alpha-Cholest-8-en-3beta-ol + NADP+ (R07498, EC 1.3.1.72). Catalysed by Delta24-sterol reductase: 119575288.
* Lathosterol => 7-Dehydrocholesterol. Lathosterol + 2 Ferrocytochrome b5 + Oxygen + 2 H+ <=> 7-Dehydrocholesterol + 2 Ferricytochrome b5 + 2 H2O (R07215, EC 1.14.19.20). Catalysed by Delta7-sterol 5-desaturase: 119578856.
* 7-Dehydrocholesterol => Cholesterol. Cholesterol + NAD+ <=> 7-Dehydrocholesterol + NADH + H+ (R01451, EC 1.3.1.21). Catalysed by 7-dehydrocholesterol reductase: 119579891.
* 7-Dehydrocholesterol => Cholesterol. Cholesterol + NADP+ <=> 7-Dehydrocholesterol + NADPH + H+ (R01456, EC 1.3.1.21). Catalysed by 7-dehydrocholesterol reductase: 119579891.
* Episterol => 5,7,24(28)-Ergostatrienol. Episterol + 2 Ferrocytochrome b5 + Oxygen + 2 H+ <=> 5,7,24(28)-Ergostatrienol + 2 Ferricytochrome b5 + 2 H2O (R07505). Catalysed by Delta7-sterol 5-desaturase: 119578856.
* 24-Methylenecholesterol => 24-epi-Campesterol. 24-Methylenecholesterol + NADPH + H+ <=> 24-epi-Campesterol + NADP+ (R11096, EC 1.3.1.-). Catalysed by Delta24-sterol reductase: 119575288.
* Lanosterol <=> 24,25-Dihydrolanosterol. Lanosterol + NADPH + H+ <=> 24,25-Dihydrolanosterol + NADP+ (R03689, EC 1.3.1.72). Catalysed by Delta24-sterol reductase: 119575288.
* 14-Demethyllanosterol <=> 4,4-Dimethyl-5alpha-cholesta-8-en-3beta-ol. 14-Demethyllanosterol + NADPH + H+ <=> 4,4-Dimethyl-5alpha-cholesta-8-en-3beta-ol + NADP+ (R07499, EC 1.3.1.72). Catalysed by Delta24-sterol reductase: 119575288.
* 7-Dehydrodesmosterol <=> 7-Dehydrocholesterol. 7-Dehydrodesmosterol + NADPH + H+ <=> 7-Dehydrocholesterol + NADP+ (R07507, EC 1.3.1.72). Catalysed by Delta24-sterol reductase: 119575288.
* Lathosterol <=> 5alpha-Cholesta-7,24-dien-3beta-ol. Lathosterol + NADP+ <=> 5alpha-Cholesta-7,24-dien-3beta-ol + NADPH + H+ (R05703, EC 1.3.1.72). Catalysed by Delta24-sterol reductase: 119575288.
* Cholesterol <=> Desmosterol. Cholesterol + NADP+ <=> Desmosterol + H+ + NADPH (R01457, EC 1.3.1.72). Catalysed by Delta24-sterol reductase: 119575288.
* Cholesterol <=> Cholesterol ester. Acyl-CoA + Cholesterol <=> CoA + Cholesterol ester (R01461, EC 2.3.1.26). Catalysed by sterol O-acyltransferase: 119580231.
* Cholesterol ester => Cholesterol. Cholesterol ester + H2O <=> Cholesterol + Fatty acid (R01462, EC 3.1.1.13). Catalysed by lysosomal acid lipase/cholesteryl ester hydrolase: 119575377, 119576114, 119578161, 119579770, 119592482; bile salt-stimulated lipase: 119590333.
